Histidine metabolism in Xylophilus ampelinus CCH5 B3
Subsystem of EMBL GEMs Xylophilus ampelinus CCH5 B3, a genome-scale metabolic model of Xylophilus ampelinus CCH5 B3. It holds 15 reactions and 20 genes.
The model file names no subsystems; reactions are grouped by the subsystem or pathway that their identifiers have in BiGG, VMH, KEGG or MetaCyc, so a group may be only a fragment of its pathway.

- ATP + Alpha-D-Ribose 5-phosphate ⇌ AMP + H+ + 5-Phospho-alpha-D-ribose 1-diphosphate in the cytosol. Phosphoribosylpyrophosphate synthetase (EC 2.7.6.1), encoded by WP_003090267.1 or WP_066114956.1.
- ATP + 5-Phospho-alpha-D-ribose 1-diphosphate → Diphosphate + 1-(5-Phosphoribosyl)-ATP in the cytosol. ATP phosphoribosyltransferase (EC 2.4.2.17), encoded by WP_066113233.1.
- H2O + 1-(5-Phosphoribosyl)-ATP → H+ + Diphosphate + 1-(5-Phosphoribosyl)-AMP in the cytosol. Phosphoribosyl-ATP pyrophosphatase (EC 3.6.1.31), encoded by WP_066121784.1.
- H2O + 1-(5-Phosphoribosyl)-AMP → 1-(5-Phosphoribosyl)-5-[(5-phosphoribosylamino)methylideneamino]imidazole-4-carboxamide in the cytosol. Phosphoribosyl-AMP cyclohydrolase (EC 3.5.4.19), encoded by WP_066121786.1.
- 1-(5-Phosphoribosyl)-5-[(5-phosphoribosylamino)methylideneamino]imidazole-4-carboxamide ⇌ 5-[(5-phospho-1-deoxyribulos-1-ylamino)methylideneamino]-1-(5-phosphoribosyl)imidazole-4-carboxamide in the cytosol. 1-(5-phosphoribosyl)-5-[(5-phosphoribosylamino)methylideneamino)imidazole-4-carboxamide isomerase (EC 5.3.1.16), encoded by WP_066117395.1.
- L-Glutamine + 5-[(5-phospho-1-deoxyribulos-1-ylamino)methylideneamino]-1-(5-phosphoribosyl)imidazole-4-carboxamide → 5-Amino-1-(5-Phospho-D-ribosyl)imidazole-4-carboxamide + D-erythro-1-(Imidazol-4-yl)glycerol 3-phosphate + L-Glutamate + H+ in the cytosol. Imidazole-glycerol-3-phosphate synthase (EC 4.1.3.-), encoded by WP_066117392.1 and WP_066121788.1.
- D-erythro-1-(Imidazol-4-yl)glycerol 3-phosphate → H2O + 3-(Imidazol-4-yl)-2-oxopropyl phosphate in the cytosol. Imidazoleglycerol-phosphate dehydratase (EC 4.2.1.19), encoded by WP_066117389.1.
- L-Glutamate + 3-(Imidazol-4-yl)-2-oxopropyl phosphate → 2-Oxoglutarate + L-Histidinol phosphate in the cytosol. Histidinol-phosphate transaminase (EC 2.6.1.9), encoded by WP_066113046.1 or WP_066120892.1.
- H2O + L-Histidinol phosphate → L-Histidinol + Phosphate in the cytosol. Histidinol-phosphatase (EC 3.1.3.15), encoded by WP_066117295.1.
- H2O + L-Histidinol + 2 NAD+ → 3 H+ + L-Histidine + 2 NADH in the cytosol. Histidinol dehydrogenase (EC 1.1.1.23), encoded by WP_066113231.1.
- L-Histidine → Ammonium + Urocanate in the cytosol. Histidase r (EC 4.3.1.3), encoded by WP_066114615.1 or WP_066116073.1.
- H2O + Urocanate → 4-Imidazolone-5-propanoate in the cytosol. Urocanase (EC 4.2.1.49), encoded by WP_066116071.1.
- H2O + 4-Imidazolone-5-propanoate → H+ + N-Formimidoyl-L-glutamate in the cytosol. Imidazolonepropionase (EC 3.5.2.7), encoded by WP_066114838.1 or WP_066120430.1.
- 2 H+ + H2O + N-Formimidoyl-L-glutamate → Ammonia + N-Formyl-L-glutamate in the cytosol. FORGLUIH (EC 3.5.3.13), encoded by WP_066120427.1.
- H2O + N-Formyl-L-glutamate → Formate + L-Glutamate + 2 H+ in the cytosol. N-Formyl-L-glutamate amidohydrolase (EC 3.5.1.68), encoded by WP_066120424.1.

Genes: WP_066113233.1, WP_066120427.1, WP_066114615.1, WP_066116073.1, WP_066113231.1, WP_066117295.1, WP_066113046.1, WP_066120892.1, WP_066117392.1, WP_066121788.1, WP_066117389.1, WP_066114838.1, WP_066120430.1, WP_066120424.1, WP_066121786.1, WP_066121784.1, WP_066117395.1, WP_003090267.1, WP_066114956.1, WP_066116071.1